Pathway: Glutathione metabolism - Blautia massiliensis
KEGG pathway bmas00480
Organism: Blautia massiliensis (Prokaryotes > Bacteria > Clostridia > Blautia)
Projected from a reference pathway through KEGG orthologs, so not all of it need apply to this organism.
Class: Metabolism > Metabolism of other amino acids

[Reactions]
* 5-Oxoproline => L-Glutamate. ATP + 5-Oxoproline + 2 H2O <=> ADP + Orthophosphate + L-Glutamate (R00251, EC 3.5.2.9). Catalysed by 5-oxoprolinase (ATP-hydrolysing) subunit A: LK422_12015.
* Cys-Gly => Glycine + L-Cysteine. Cys-Gly + H2O <=> L-Cysteine + Glycine (R00899, EC 3.4.13.-). Catalysed by dipeptidase D: LK422_08635.
* R-S-Cysteinylglycine => S-Substituted L-cysteine + Glycine. R-S-Cysteinylglycine + H2O <=> S-Substituted L-cysteine + Glycine (R04951, EC 3.4.13.-). Catalysed by dipeptidase D: LK422_08635.
* NADP+ => NADPH. Isocitrate + NADP+ <=> 2-Oxoglutarate + CO2 + NADPH + H+ (R00267, EC 1.1.1.42). Catalysed by isocitrate dehydrogenase: LK422_06370.
* Putrescine => Spermidine. S-Adenosylmethioninamine + Putrescine <=> 5'-Methylthioadenosine + Spermidine (R01920, EC 2.5.1.16). Catalysed by spermidine synthase: speE (LK422_11000).
* Cadaverine => Aminopropylcadaverine. S-Adenosylmethioninamine + Cadaverine <=> 5'-Methylthioadenosine + Aminopropylcadaverine (R08359, EC 2.5.1.16). Catalysed by spermidine synthase: speE.
